L-histidine biosynthesis in Neisseria arctica

Class: Amino-acid biosynthesis. Proteins placed by automatic annotation (unreviewed entries).

Sub-pathway: L-histidine from 5-phospho-alpha-D-ribose 1-diphosphate
Step 1 of 9: ATP phosphoribosyltransferase (EC 2.4.2.17). Genes: hisG (PL75_00015, A0A0J0YUK1)
  1-(5-phospho-beta-D-ribosyl)-ATP + diphosphate = 5-phospho-alpha-D-ribose 1-diphosphate + ATP [RHEA:18473]
Step 2 of 9: phosphoribosyl-ATP diphosphatase (EC 3.6.1.31). Genes: hisE (PL75_07010, A0A0J0YR90)
  1-(5-phospho-beta-D-ribosyl)-ATP + H2O = 1-(5-phospho-beta-D-ribosyl)-5'-AMP + diphosphate + H(+) [RHEA:22828]
Step 3 of 9: phosphoribosyl-AMP cyclohydrolase (EC 3.5.4.19); phosphoribosyl-ATP diphosphatase (EC 3.6.1.31). Genes: hisI (PL75_07005, A0A0J0YR82)
  1-(5-phospho-beta-D-ribosyl)-5'-AMP + H2O = 1-(5-phospho-beta-D-ribosyl)-5-[(5-phospho-beta-D-ribosylamino)methylideneamino]imidazole-4-carboxamide [RHEA:20049]
  1-(5-phospho-beta-D-ribosyl)-ATP + H2O = 1-(5-phospho-beta-D-ribosyl)-5'-AMP + diphosphate + H(+) [RHEA:22828]
Step 4 of 9: 1-(5-phosphoribosyl)-5-[(5-phosphoribosylamino)methylideneamino]imidazole-4-carboxamide isomerase (EC 5.3.1.16). Genes: hisA (PL75_06980, A0A0J0YR45)
  1-(5-phospho-beta-D-ribosyl)-5-[(5-phospho-beta-D-ribosylamino)methylideneamino]imidazole-4-carboxamide = 5-[(5-phospho-1-deoxy-D-ribulos-1-ylimino)methylamino]-1-(5-phospho-beta-D-ribosyl)imidazole-4-carboxamide [RHEA:15469]
Step 5 of 9: imidazole glycerol-phosphate synthase (EC 4.3.2.10). Genes: hisF (PL75_06990, A0A0J1C2Z8)
  5-[(5-phospho-1-deoxy-D-ribulos-1-ylimino)methylamino]-1-(5-phospho-beta-D-ribosyl)imidazole-4-carboxamide + L-glutamine = D-erythro-1-(imidazol-4-yl)glycerol 3-phosphate + 5-amino-1-(5-phospho-beta-D-ribosyl)imidazole-4-carboxamide + L-glutamate + H(+) [RHEA:24793]
Step 5 of 9: imidazole glycerol-phosphate synthase (EC 4.3.2.10); glutaminase (EC 3.5.1.2). Genes: hisH (PL75_06975, A0A0J0YR86)
  5-[(5-phospho-1-deoxy-D-ribulos-1-ylimino)methylamino]-1-(5-phospho-beta-D-ribosyl)imidazole-4-carboxamide + L-glutamine = D-erythro-1-(imidazol-4-yl)glycerol 3-phosphate + 5-amino-1-(5-phospho-beta-D-ribosyl)imidazole-4-carboxamide + L-glutamate + H(+) [RHEA:24793]
  L-glutamine + H2O = L-glutamate + NH4(+) [RHEA:15889]
Step 6 of 9: imidazoleglycerol-phosphate dehydratase (EC 4.2.1.19). Genes: hisB (PL75_06945, A0A0J0YRD6)
  D-erythro-1-(imidazol-4-yl)glycerol 3-phosphate = 3-(imidazol-4-yl)-2-oxopropyl phosphate + H2O [RHEA:11040]
Step 7 of 9: histidinol-phosphate transaminase (EC 2.6.1.9). Genes: hisC (PL75_06940, A0A0J0YR77)
  L-histidinol phosphate + 2-oxoglutarate = 3-(imidazol-4-yl)-2-oxopropyl phosphate + L-glutamate [RHEA:23744]
Step 9 of 9: histidinol dehydrogenase (EC 1.1.1.23). Genes: hisD (PL75_00030, A0A0J0YUI6)
  L-histidinol + 2 NAD(+) + H2O = L-histidine + 2 NADH + 3 H(+) [RHEA:20641]

Not placed at a step:
Other members. Genes: hisZ (PL75_07405, A0A0J0YQW5)
